A KEGG organism pathway
Organism: Methanosarcina vacuolata (Prokaryotes > Archaea > Methanobacteriota > Methanosarcina)
Genes are placed on KEGG's reference pathway by orthology. The organism may not use every step.

## Reactions
* Acetoacetyl-[acp] <=> (3R)-3-Hydroxybutanoyl-[acyl-carrier protein]. (3R)-3-Hydroxybutanoyl-[acyl-carrier protein] + NADP+ <=> Acetoacetyl-[acp] + NADPH + H+ (R04533, EC 1.1.1.100). Catalysed by 3-oxoacyl-[acyl-carrier protein] reductase: MSVAZ_2437.
* 3-Oxohexanoyl-[acp] <=> (3R)-3-Hydroxyhexanoyl-[acyl-carrier protein]. (3R)-3-Hydroxyhexanoyl-[acyl-carrier protein] + NADP+ <=> 3-Oxohexanoyl-[acp] + NADPH + H+ (R04953, EC 1.1.1.100). Catalysed by 3-oxoacyl-[acyl-carrier protein] reductase: MSVAZ_2437.
* 3-Oxooctanoyl-[acp] <=> (3R)-3-Hydroxyoctanoyl-[acyl-carrier protein]. (3R)-3-Hydroxyoctanoyl-[acyl-carrier protein] + NADP+ <=> 3-Oxooctanoyl-[acp] + NADPH + H+ (R04536, EC 1.1.1.100). Catalysed by 3-oxoacyl-[acyl-carrier protein] reductase: MSVAZ_2437.
* 3-Oxodecanoyl-[acp] <=> (3R)-3-Hydroxydecanoyl-[acyl-carrier protein]. (3R)-3-Hydroxydecanoyl-[acyl-carrier protein] + NADP+ <=> 3-Oxodecanoyl-[acp] + NADPH (R04534, EC 1.1.1.100). Catalysed by 3-oxoacyl-[acyl-carrier protein] reductase: MSVAZ_2437.
* 3-Oxododecanoyl-[acp] <=> (3R)-3-Hydroxydodecanoyl-[acyl-carrier protein]. (3R)-3-Hydroxydodecanoyl-[acyl-carrier protein] + NADP+ <=> 3-Oxododecanoyl-[acp] + NADPH + H+ (R04964, EC 1.1.1.100). Catalysed by 3-oxoacyl-[acyl-carrier protein] reductase: MSVAZ_2437.
* 3-Oxotetradecanoyl-[acp] <=> (3R)-3-Hydroxytetradecanoyl-[acyl-carrier protein]. (3R)-3-Hydroxytetradecanoyl-[acyl-carrier protein] + NADP+ <=> 3-Oxotetradecanoyl-[acp] + NADPH + H+ (R04566, EC 1.1.1.100). Catalysed by 3-oxoacyl-[acyl-carrier protein] reductase: MSVAZ_2437.
* 3-Oxohexadecanoyl-[acp] <=> (3R)-3-Hydroxypalmitoyl-[acyl-carrier protein]. (3R)-3-Hydroxypalmitoyl-[acyl-carrier protein] + NADP+ <=> 3-Oxohexadecanoyl-[acp] + NADPH + H+ (R04543, EC 1.1.1.100). Catalysed by 3-oxoacyl-[acyl-carrier protein] reductase: MSVAZ_2437.
* 3-Oxoacyl-[acyl-carrier protein] <=> (3R)-3-Hydroxyacyl-[acyl-carrier protein]. (3R)-3-Hydroxyacyl-[acyl-carrier protein] + NADP+ <=> 3-Oxoacyl-[acyl-carrier protein] + NADPH + H+ (R02767, EC 1.1.1.100). Catalysed by 3-oxoacyl-[acyl-carrier protein] reductase: MSVAZ_2437.
* 3-Oxostearoyl-[acp] <=> (3R)-3-Hydroxyoctadecanoyl-[acyl-carrier protein]. 3-Oxostearoyl-[acp] + NADPH + H+ <=> (3R)-3-Hydroxyoctadecanoyl-[acyl-carrier protein] + NADP+ (R07763, EC 1.1.1.100). Catalysed by 3-oxoacyl-[acyl-carrier protein] reductase: MSVAZ_2437.

## Compounds on the reference map, across all species
Acetyl-CoA; Malonyl-CoA; Palmitoyl-CoA; Acyl-[acyl-carrier protein]; Acyl-carrier protein; Hexadecanoic acid; Malonate; Long-chain fatty acid; 3-Oxoacyl-[acyl-carrier protein]; trans-2,3-Dehydroacyl-[acyl-carrier protein]; (9Z)-Octadecenoic acid; Oleoyl-[acyl-carrier protein]; Malonyl-[acyl-carrier protein]; (3R)-3-Hydroxyacyl-[acyl-carrier protein]; Octadecanoic acid; Decanoic acid; Dodecanoic acid; Long-chain acyl-CoA; Acetyl-[acyl-carrier protein]; Octadecanoyl-[acyl-carrier protein]; cis-Dec-3-enoyl-[acp]; But-2-enoyl-[acyl-carrier protein]; (3R)-3-Hydroxybutanoyl-[acyl-carrier protein]; (3R)-3-Hydroxydecanoyl-[acyl-carrier protein]; (3R)-3-Hydroxyoctanoyl-[acyl-carrier protein]; (3R)-3-Hydroxypalmitoyl-[acyl-carrier protein]; (3R)-3-Hydroxytetradecanoyl-[acyl-carrier protein]; Dodecanoyl-[acyl-carrier protein]; Acetoacetyl-[acp]; Butyryl-[acp]; 3-Oxohexanoyl-[acp]; (3R)-3-Hydroxyhexanoyl-[acyl-carrier protein]; trans-Hex-2-enoyl-[acp]; Hexanoyl-[acp]; 3-Oxooctanoyl-[acp]; trans-Oct-2-enoyl-[acp]; Octanoyl-[acp]; 3-Oxodecanoyl-[acp]; trans-Dec-2-enoyl-[acp]; Decanoyl-[acp]; 3-Oxododecanoyl-[acp]; (3R)-3-Hydroxydodecanoyl-[acyl-carrier protein]; trans-Dodec-2-enoyl-[acp]; 3-Oxotetradecanoyl-[acp]; trans-Tetradec-2-enoyl-[acp]; Tetradecanoyl-[acp]; 3-Oxohexadecanoyl-[acp]; trans-Hexadec-2-enoyl-[acp]; Hexadecanoyl-[acp]; Octanoic acid; Tetradecanoic acid; (9Z)-Hexadecenoic acid; 3-Oxostearoyl-[acp]; (3R)-3-Hydroxyoctadecanoyl-[acyl-carrier protein]; (2E)-Octadecenoyl-[acp]; Hexadecenoyl-[acyl-carrier protein]; Long-chain acyl-[acyl-carrier protein]; n-7 Unsaturated acyl-[acyl-carrier protein]

This pathway is Fatty acid biosynthesis - Methanosarcina vacuolata.
KEGG pathway mvc00061
Class: Metabolism > Lipid metabolism

## Related pathways
* Citrate cycle (TCA cycle); Fatty acid degradation; beta-Alanine metabolism; Glycerophospholipid metabolism; Pyruvate metabolism
